One subsystem of Gut microbiome atlas model msp_0794, a genome-scale metabolic model of Slackia isoflavoniconvertens (metagenomic species pangenome msp_0794): 3 reactions.
The model file names no subsystems; reactions are grouped by the subsystem or pathway that their identifiers have in BiGG, VMH, KEGG or MetaCyc, so a group may be only a fragment of its pathway.

1. UDPglucose 4-epimerase, EC 5.1.3.2
   UDP-glucose ⇌ UDP-galactose  (cytosol)

2. UDP-D-galactopyranose furanomutase, EC 5.4.99.9
   UDP-galactose ⇌ UDP-D-galacto-1,4-furanose  (cytosol)

3. ATP:D-galactose 1-phosphotransferase, EC 2.7.1.6
   ATP + Galactose → ADP + D-Galactose 1-phosphate  (cytosol)

Subsystem: Galactose metabolism